Pathway: beta-Lactam resistance - Pseudolactococcus raffinolactis
KEGG pathway lrn01501
Organism: Pseudolactococcus raffinolactis (Prokaryotes > Bacteria > Bacilli > Pseudolactococcus)
Derived from the reference map by orthology, which does not show that the pathway is active here.
Class: Human Diseases > Drug resistance: antimicrobial

Interactions and regulation (reference wiring, genes placed by orthology):
- CMV25_05155 [ampC] inhibits beta-Lactam antibiotics.
- beta-Lactam antibiotics inhibits CMV25_07425 [mrcA], CMV25_06375 [pbp1b], CMV25_04280 [pbp2A], CMV25_07170 [pbp2B] and CMV25_01185 [pbp2X].
- beta-Lactam antibiotics indirectly activates CMV25_06855 [oppA] group (CMV25_06855 [oppA], CMV25_06860 [oppB], CMV25_06865 [oppC], CMV25_06870 [oppD], CMV25_06875 [oppF]).

Genes:
- CMV25_05155: serine hydrolase [K01467; EC 3.5.2.6]
- CMV25_06855: peptide-binding protein [K15580]
- CMV25_06860: peptide ABC transporter permease [K15581]
- CMV25_06865: ABC transporter permease [K15582]
- CMV25_06870: ABC transporter ATP-binding protein [K15583]
- CMV25_06875: ABC transporter ATP-binding protein [K10823]
- CMV25_07425: penicillin-binding protein [K05366; EC 2.4.99.28, 3.4.16.4]
- CMV25_06375: transglycosylase [K03693]
- CMV25_04280: penicillin-binding protein [K12555; EC 2.4.99.28, 3.4.16.4]
- CMV25_07170: penicillin-binding protein [K00687]
- CMV25_01185: penicillin-binding protein [K12556]
